Fc gamma R-mediated phagocytosis - Myotis davidii (David's myotis)
KEGG pathway myd04666
Organism: Myotis davidii (David's myotis) (Eukaryotes > Animals > Mammals > Chiroptera)
Derived from the reference map by orthology, which does not show that the pathway is active here.
Class: Organismal Systems > Immune system

[Interactions and regulation (reference wiring, genes placed by orthology)]
- Key: -> activation, -| inhibition, => induced expression, =| repressed expression, --- binding, -+- dissociation, ..> indirect effect, -/- lost interaction, ... state change.
- PTPRC -> HCK/LYN (dephosphorylation)
- HCK/LYN -> 102764315 [FCGR1A]; 102754154 [FCGR2A]; FCGR3A; GAB2 (phosphorylation)
- GAB2 --- PIK3CA group (PIK3CA, PIK3CB, PIK3CD, PIK3R1, PIK3R3, PIK3R2)
- PIK3CA group -> PLCG1/PLCG2 (binding/association)
- PIK3CA group -> the complex of DNM2 + AMPH/BIN1 (indirect effect)
- PIK3CA group -> Phosphatidylinositol-3,4,5-trisphosphate
- Phosphatidylinositol-3,4,5-trisphosphate --- PLCG1/PLCG2
- Phosphatidylinositol-3,4,5-trisphosphate -> PLD1/PLD2; AKT3/AKT2
- Phosphatidylinositol-3,4,5-trisphosphate -> MYO10 (indirect effect)
- AKT3/AKT2 -> RPS6KB2/RPS6KB1
- PLCG1/PLCG2 -> D-myo-Inositol 1,4,5-trisphosphate; Diacylglycerol
- Diacylglycerol -> PRKCD/PRKCE
- PRKCD/PRKCE -| MARCKSL1/102774865 [MARCKSL1] (phosphorylation)
- PRKCD/PRKCE -> RAF1; PLA2G6
- RAF1 -> MAP2K1 (phosphorylation)
- MAP2K1 -> MAPK1/MAPK3 (phosphorylation)
- MAPK1/MAPK3 -> PLA2G4D group (PLA2G4D, PLA2G4E, PLA2G4F, JMJD7, PLA2G4A)
- PLA2G4D group -> Arachidonate
- PLA2G6 -> Arachidonate
- PLD1/PLD2 -> SPHK1/SPHK2
- PLD1/PLD2 -> Phosphatidate
- Phosphatidate -> PIP5K1C/PIP5K1A/PIP5K1B; PLPP1/PLPP2/PLPP3
- PLPP1/PLPP2/PLPP3 -> Diacylglycerol
- PIP5K1C/PIP5K1A/PIP5K1B -> 1-Phosphatidyl-D-myo-inositol 4,5-bisphosphate
- 1-Phosphatidyl-D-myo-inositol 4,5-bisphosphate --- GSN/SCIN (indirect effect)
- 1-Phosphatidyl-D-myo-inositol 4,5-bisphosphate -> WAS
- WAS -> ACTR2 group (ACTR2, ACTR3B, ACTR3, ARPC5, ARPC5L, ARPC4, ARPC3, ARPC1B, ARPC1A, ARPC2)
- SPHK1/SPHK2 -> Sphingosine 1-phosphate
- FCGR3A --- SYK
- FCGR3A --- CRK/CRKL (indirect effect)
- SYK -> PIK3CA group; PLCG1/PLCG2 (phosphorylation)
- SYK -> PLD1/PLD2; ARF6; VAV3/VAV1/VAV2 (indirect effect)
- ARF6 -> PLD1/PLD2; PIP5K1C/PIP5K1A/PIP5K1B
- VAV3/VAV1/VAV2 -> RAC1/RAC2
- VAV3/VAV1/VAV2 -> CDC42 (indirect effect)
- CDC42 -> the complex of WAS + VASP
- RAC1/RAC2 -> PIP5K1C/PIP5K1A/PIP5K1B; PAK1
- RAC1/RAC2 -> WASF1/WASF2/WASF3; ARF6 (indirect effect)
- WASF1/WASF2/WASF3 -> ACTR2 group
- PAK1 -> LIMK1/LIMK2 (phosphorylation)
- LIMK1/LIMK2 -| CFL1/CFL2 (phosphorylation)
- CRK/CRKL -> DOCK1 (binding/association)
- DOCK1 -> RAC1/RAC2
- 102754154 [FCGR2A] --- SYK
- 102754154 [FCGR2A] --- CRK/CRKL (indirect effect)
- 102764315 [FCGR1A] --- SYK
- 102764315 [FCGR1A] --- CRK/CRKL (indirect effect)
- 102754992 [FCGR2B] --- INPP5D/INPPL1
- LAT --- PIK3CA group
- 102754308 [IGH]/107181583 [IGH]/107182802 [IGH] -> 102764315 [FCGR1A]; 102754154 [FCGR2A]; FCGR3A (binding/association)
- Calcium cation -> PRKCA/PRKCB/PRKCG; GSN/SCIN
- PRKCA/PRKCB/PRKCG -> PLA2G6; NCF1
- ASAP1/ASAP2/ASAP3 -> ARF6

[Genes]
- PIP5K1C (102757567): phosphatidylinositol-4-phosphate 5-kinase type 1 gamma [K00889; EC 2.7.1.68]
- PIP5K1A (102768014): phosphatidylinositol-4-phosphate 5-kinase type 1 alpha [K00889; EC 2.7.1.68]
- PIP5K1B (102773253): phosphatidylinositol-4-phosphate 5-kinase type 1 beta [K00889; EC 2.7.1.68]
- PIK3CA (102758951): phosphatidylinositol-4,5-bisphosphate 3-kinase catalytic subunit alpha [K00922; EC 2.7.1.153]
- PIK3CB (102764343): phosphatidylinositol-4,5-bisphosphate 3-kinase catalytic subunit beta [K00922; EC 2.7.1.153]
- PIK3CD (102766356): phosphatidylinositol-4,5-bisphosphate 3-kinase catalytic subunit delta [K00922; EC 2.7.1.153]
- PLPP1 (102751980): phospholipid phosphatase 1 [K01080; EC 3.1.3.4, 3.1.3.113, 3.1.3.114, 3.1.3.115]
- PLPP2 (102758376): phospholipid phosphatase 2 [K01080; EC 3.1.3.4, 3.1.3.113, 3.1.3.114, 3.1.3.115]
- PLPP3 (102774584): phospholipid phosphatase 3 [K01080; EC 3.1.3.4, 3.1.3.113, 3.1.3.114, 3.1.3.115]
- PLD1 (102756028): phospholipase D1 [K01115; EC 3.1.4.4]
- PLD2 (102760085): phospholipase D2 [K01115; EC 3.1.4.4]
- PLCG1 (102756475): phospholipase C gamma 1 [K01116; EC 3.1.4.11]
- PIK3R1 (102753036): phosphoinositide-3-kinase regulatory subunit 1 [K02649]
- PIK3R3 (102760468): phosphoinositide-3-kinase regulatory subunit 3 [K02649]
- PIK3R2 (102763670): phosphoinositide-3-kinase regulatory subunit 2 [K02649]
- PRKCA (102765661): protein kinase C alpha [K02677; EC 2.7.11.13]
- INPP5D (102769498): inositol polyphosphate-5-phosphatase D [K03084; EC 3.1.3.86]
- RAF1 (102772748): Raf-1 proto-oncogene, serine/threonine kinase [K04366; EC 2.7.11.1]
- MAP2K1 (102763997): mitogen-activated protein kinase kinase 1 [K04368; EC 2.7.12.2]
- MAPK1 (102769037): mitogen-activated protein kinase 1 [K04371; EC 2.7.11.24]
- MAPK3 (102775211): mitogen-activated protein kinase 3 [K04371; EC 2.7.11.24]
- RAC1 (102759477): ras-related C3 botulinum toxin substrate 1 (rho family, small GTP binding protein Rac1) [K04392]
- CDC42 (102758165): cell division cycle 42 [K04393]
- PAK1 (102755302): p21 (RAC1) activated kinase 1 [K04409; EC 2.7.11.1]
- CRK (102758195): CRK proto-oncogene, adaptor protein [K04438]
- CRKL (102761799): CRK like proto-oncogene, adaptor protein [K04438]
- AKT3 (102772266): AKT serine/threonine kinase 3 [K04456; EC 2.7.11.1]
- AKT2 (102773065): AKT serine/threonine kinase 2 [K04456; EC 2.7.11.1]
- RPS6KB2 (102763828): ribosomal protein S6 kinase B2 [K04688; EC 2.7.11.1]
- RPS6KB1 (102775361): ribosomal protein S6 kinase B1 [K04688; EC 2.7.11.1]
- SPHK1 (102762504): sphingosine kinase 1 [K04718; EC 2.7.1.91]
- SPHK2 (102766668): sphingosine kinase 2 [K04718; EC 2.7.1.91]
- VAV3 (102758091): vav guanine nucleotide exchange factor 3 [K05730]
- VAV1 (102759764): vav guanine nucleotide exchange factor 1 [K05730]
- VAV2 (102763071): vav guanine nucleotide exchange factor 2 [K05730]
- LIMK1 (102773291): LIM domain kinase 1 [K05743; EC 2.7.11.1]
- LIMK2 (102753215): LIM domain kinase 2 [K05744; EC 2.7.11.1]
- WAS (102763663): Wiskott-Aldrich syndrome [K05747]
- WASF2 (102752634): WAS protein family member 2 [K05748]
- WASF1 (102756548): WAS protein family member 1 [K05753]
- ARPC5 (102755217): actin related protein 2/3 complex subunit 5 [K05754]
- ARPC5L (102767696): actin related protein 2/3 complex subunit 5 like [K05754]
- ARPC4 (102762516): actin related protein 2/3 complex subunit 4 [K05755]
- ARPC3 (102752396): actin related protein 2/3 complex subunit 3 [K05756]
- ARPC1B (102773997): actin related protein 2/3 complex subunit 1B [K05757]
- ARPC1A (102774285): actin related protein 2/3 complex subunit 1A [K05757]
- ARPC2 (102754426): actin related protein 2/3 complex subunit 2 [K05758]
- CFL1 (102759323): cofilin 1 [K05765]
- CFL2 (102766326): cofilin 2 [K05765]
- GSN (102751462): gelsolin [K05768]
- SCIN (102769390): gelsolin [K05768]
- LYN (102755397): LYN proto-oncogene, Src family tyrosine kinase [K05854; EC 2.7.10.2]
- SYK (102772593): spleen associated tyrosine kinase [K05855; EC 2.7.10.2]
- PLCG2 (102773476): phospholipase C gamma 2 [K05859; EC 3.1.4.11]
- PRKCD (102760591): protein kinase C delta [K06068; EC 2.7.11.13]
- WASF3 (102753908): WAS protein family member 3 [K06083]
- VASP (102751694): vasodilator-stimulated phosphoprotein [K06274]
- FCGR3A (102754425): low affinity immunoglobulin gamma Fc region receptor III-B [K06463]
- 102754154: low affinity immunoglobulin gamma Fc region receptor III [K06472]
- PTPRC (102758118): protein tyrosine phosphatase, receptor type C [K06478; EC 3.1.3.48]
- 102764315: high affinity immunoglobulin gamma Fc receptor I-like [K06498]
- 102754308: putative V-set and immunoglobulin domain-containing-like protein IGHV4OR15-8 [K06856]
- 107181583: putative V-set and immunoglobulin domain-containing-like protein IGHV4OR15-8 [K06856]
- 107182802: putative V-set and immunoglobulin domain-containing-like protein IGHV4OR15-8 [K06856]
- LAT (102762878): linker for activation of T-cells [K07362]
- RAC2 (102768116): ras-related C3 botulinum toxin substrate 2 (rho family, small GTP binding protein Rac2) [K07860]
- ARF6 (102774539): ADP ribosylation factor 6 [K07941]
- NCF1 (102756232): neutrophil cytosolic factor 1 [K08011]
- GAB2 (102754414): GRB2-associated-binding protein 2 [K08091]
- HCK (102756136): HCK proto-oncogene, Src family tyrosine kinase [K08893; EC 2.7.10.2]
- ASAP1 (102761243): ArfGAP with SH3 domain, ankyrin repeat and PH domain 1 [K12488]
- ASAP2 (102767112): ArfGAP with SH3 domain, ankyrin repeat and PH domain 2 [K12488]
- ASAP3 (102774840): ArfGAP with SH3 domain, ankyrin repeat and PH domain 3 [K12488]
- MYO10 (102760267): myosin X [K12559]
- 102754992: low affinity immunoglobulin gamma Fc region receptor II [K12560]
- AMPH (102752135): amphiphysin [K12562]
- BIN1 (102754326): bridging integrator 1 [K12562]
- MARCKSL1 (102754971): MARCKS-related protein [K13536]
- 102774865: MARCKS-related protein [K13536]
- DOCK1 (102766017): dedicator of cytokinesis 1 [K13708]
- INPPL1 (102755641): inositol polyphosphate phosphatase like 1 [K15909; EC 3.1.3.86]
- PLA2G4D (102754320): phospholipase A2 group IVD [K16342; EC 3.1.1.4]
- PLA2G4E (102754611): phospholipase A2 group IVE [K16342; EC 3.1.1.4]
- PLA2G4F (102771796): phospholipase A2 group IVF [K16342; EC 3.1.1.4]
- JMJD7 (102772466): jumonji domain containing 7 [K16342; EC 3.1.1.4]
- PLA2G4A (102774327): phospholipase A2 group IVA [K16342; EC 3.1.1.4]
- PLA2G6 (102763469): phospholipase A2 group VI [K16343; EC 3.1.1.4]
- ACTR2 (102753387): ARP2 actin related protein 2 homolog [K17260]
- PRKCE (102759931): protein kinase C epsilon [K18050; EC 2.7.11.13]
- ACTR3B (102762176): ARP3 actin related protein 3 homolog B [K18584]
- ACTR3 (102767182): ARP3 actin related protein 3 homolog [K18584]
- PRKCB (102757004): protein kinase C beta [K19662; EC 2.7.11.13]
- PRKCG (102756030): protein kinase C gamma [K19663; EC 2.7.11.13]
- DNM2 (102755663): dynamin 2 [K23484; EC 3.6.5.5]
